Heme O biosynthesis in Luteimonas marina

Class: Porphyrin-containing compound metabolism. Proteins placed by automatic annotation (unreviewed entries).

Sub-pathway: heme O from protoheme
Step 1 of 1: heme o synthase (EC 2.5.1.141). Genes: cyoE (FQY83_05055, A0A5C5UA32)
  heme b + (2E,6E)-farnesyl diphosphate + H2O = Fe(II)-heme o + diphosphate [RHEA:28070]
